Pyruvate oxidation in Roseinatronobacter S2

Genome GCF_029581395.1 (Alphaproteobacteria); 5 of 10 orthologous groups present.

- AcoB, Pyruvate/2-oxoglutarate/acetoin dehydrogenase complex, dehydrogenase (E1) component, beta subunit (COG0022; EC 1.2.4.1): P8S53_RS01015 (WP_306417849.1, 331 aa), P8S53_RS08815 (WP_277803594.1, 455 aa)
  N(6)-[(R)-lipoyl]-L-lysyl-[protein] + pyruvate + H(+) = N(6)-[(R)-S(8)-acetyldihydrolipoyl]-L-lysyl-[protein] + CO2
- AceF, Pyruvate/2-oxoglutarate dehydrogenase complex, dihydrolipoamide acyltransferase (E2) component (COG0508; EC 2.3.1.12): P8S53_RS01020 (WP_277805313.1, 430 aa), P8S53_RS01030 (WP_277805315.1, 292 aa), P8S53_RS08810 (WP_277803593.1, 428 aa), P8S53_RS08815 (WP_277803594.1, 455 aa), P8S53_RS09080 (WP_277803645.1, 505 aa), P8S53_RS18215 (WP_277807253.1, 415 aa)
  N(6)-[(R)-dihydrolipoyl]-L-lysyl-[protein] + acetyl-CoA = N(6)-[(R)-S(8)-acetyldihydrolipoyl]-L-lysyl-[protein] + CoA
- PorG, Pyruvate:ferredoxin oxidoreductase or related 2-oxoacid:ferredoxin oxidoreductase, gamma subunit (COG1014; EC 1.2.7.1): P8S53_RS06840 (WP_277806394.1, 1138 aa)
  2 oxidized [2Fe-2S]-[ferredoxin] + pyruvate + CoA = 2 reduced [2Fe-2S]-[ferredoxin] + acetyl-CoA + CO2 + H(+)
- AcoA, TPP-dependent pyruvate or acetoin dehydrogenase subunit alpha (COG1071; EC 1.2.4.1): P8S53_RS01010 (WP_277805311.1, 325 aa), P8S53_RS08820 (WP_277803595.1, 336 aa)
  N(6)-[(R)-lipoyl]-L-lysyl-[protein] + pyruvate + H(+) = N(6)-[(R)-S(8)-acetyldihydrolipoyl]-L-lysyl-[protein] + CO2
- AceE, Pyruvate dehydrogenase complex, dehydrogenase (E1) component (COG2609; EC 1.2.4.1): P8S53_RS18210 (WP_277807252.1, 889 aa)
  N(6)-[(R)-lipoyl]-L-lysyl-[protein] + pyruvate + H(+) = N(6)-[(R)-S(8)-acetyldihydrolipoyl]-L-lysyl-[protein] + CO2
Not found in this genome: PorA (COG0674), PorB (COG1013), PorD (COG1144), PflD (COG1882), PDC1 (COG3961)
